MapMan bin: Protein homeostasis > ubiquitin-proteasome system > N-degron pathways > Ac/N-degron pathway > Doa10 E3 ubiquitin ligase complex > E2 ubiquitin-conjugating component Ubc32
Species: Setaria italica
Database: MapMan bin assignment (PLAZA 5.0)
Identifier: 19.2.1.1.1.2
Parent bin: Protein homeostasis > ubiquitin-proteasome system > N-degron pathways > Ac/N-degron pathway > Doa10 E3 ubiquitin ligase complex

Genes assigned to this bin (1):
- Seita.9G428900
